One subsystem of EMBL GEMs Enterovibrio norvegicus DSM 15893, a genome-scale metabolic model of Enterovibrio norvegicus DSM 15893: 9 reactions and 10 genes.
The model file names no subsystems; reactions are grouped by the subsystem or pathway that their identifiers have in BiGG, VMH, KEGG or MetaCyc, so a group may be only a fragment of its pathway.

- L-Alanine <=> D-Alanine in the cytosol. Alanine racemase (EC 5.1.1.1), encoded by alr.
- 2-Oxoglutarate + L-Alanine <=> L-Glutamate + Pyruvate in the cytosol. L-alanine transaminase (EC 2.6.1.2), encoded by BM082_RS07775 or pdxR.
- 2-Oxoglutarate + L-Aspartate <=> L-Glutamate + Oxaloacetate in the cytosol. Aspartate transaminase (EC 2.6.1.1), encoded by BM082_RS02120 or pdxR.
- L-Alanine + Oxaloacetate <=> L-Aspartate + Pyruvate in the cytosol. E L-alanine-alpha-keto acid aminotransferase (EC 2.6.1.12), encoded by BM082_RS07960.
- L-Aspartate + ATP + L-Glutamine + H2O => AMP + L-Asparagine + L-Glutamate + H+ + Diphosphate in the cytosol. Asparagine synthase (glutamine-hydrolysing) (EC 6.3.5.4), encoded by asnB.
- L-Asparagine + H2O => L-Aspartate + Ammonium in the cytosol. L-asparaginase (EC 3.5.1.38), encoded by ansA or BM082_RS24400.
- L-Aspartate => Fumarate + Ammonium in the cytosol. L-aspartase (EC 4.3.1.1), encoded by aspA.
- 4-Phospho-L-aspartate + H+ + NADPH => L-Aspartate 4-semialdehyde + NADP+ + Phosphate in the cytosol. Aspartate semialdehyde dehydrogenase  irreversible (EC 1.2.1.11), encoded by asd.
- L-Asparagine + H2O => L-Aspartate + Ammonium in the periplasm. L-asparaginase (EC 3.5.1.38), encoded by ansA.

Genes: alr, BM082_RS07775, pdxR, asd, ansA, BM082_RS24400, asnB, aspA, BM082_RS02120, BM082_RS07960

Subsystem: Alanine and Aspartate Metabolism